L-Arabinose Degradation I (PW339682)

Organism: Hafnia alvei ATCC 51873
Category: Metabolic
Propagated by homology from PW002103

Summary:
L-arabinose enters E. coli unphosphorylated via a low-affinity proton-driven transporter (AraE) or a high-affinity ATP-driven system (AraFGH). Following entry, it is converted to L-ribulose-5-phosphate by an isomerase and kinase. L-ribulose-5-phosphate is then converted by an epimerase to the pentose phosphate pathway intermediate, D-xylulose-5-phosphate. D-xylulose-5-phosphate then enters metabolism pathways to become precursor metabolites, reducing power and metabolic energy.

Reactions among these elements:
1.  L-ribulose 5-phosphate => Xylulose 5-phosphate; enzyme: L-ribulose-5-phosphate 4-epimerase

Compounds and other labels in the diagram:
Adenosine diphosphate; Adenosine triphosphate; Hydrogen Ion; L-Arabinose; L-Ribulose;  L-ribulose 5-phosphate; Phosphate; Xylulose 5-phosphate